A KEGG organism pathway
Organism: Lipotes vexillifer (Yangtze River dolphin) (Eukaryotes > Animals > Mammals > Artiodactyla)
Derived from the reference map by orthology, which does not show that the pathway is active here.

## Interactions and regulation (reference wiring, genes placed by orthology)
- Key: -> activation, -| inhibition, => induced expression, =| repressed expression, --- binding, -+- dissociation, ..> indirect effect, -/- lost interaction, ... state change.
- TCN1 --- Cyanocobalamin/Methylcobalamin/Cobamide coenzyme
- ZNF76/ZNF143 --- HCFC1
- ZNF76/ZNF143 is linked to THAP11 (relation type not given)
- HCFC1 => MMACHC
- MMAB -> Cob(II)alamin (binding/association)
- Cobamide coenzyme -> MMUT
- Cobamide coenzyme --- MMAA
- MMAA --- MMUT
- CBLIF --- Cyanocobalamin/Methylcobalamin/Cobamide coenzyme
- TCN2 --- Cyanocobalamin/Methylcobalamin/Cobamide coenzyme
- TCN2 --- CD320
- CD320 --- TCN2
- TCN2 -+- Cyanocobalamin/Methylcobalamin/Cobamide coenzyme
- Hydroxocobalamin/Cyanocobalamin/Methylcobalamin -> MMACHC (binding/association)
- Cob(II)alamin --- MMADHC
- Cob(II)alamin -> MMADHC (binding/association)
- MMADHC ... Cob(II)alamin
- [Methionine synthase]-cob(II)alamin -> MTRR (binding/association)

## Genes
- MTR (103079760): methionine synthase isoform X1 [K00548; EC 2.1.1.13]
- MTRR (103085843): methionine synthase reductase [K00597; EC 1.16.1.8]
- MMAB (103073267): cob(I)yrinic acid a,c-diamide adenosyltransferase, mitochondrial [K00798; EC 2.5.1.17]
- MMUT (103080380): methylmalonyl-CoA mutase, mitochondrial [K01847; EC 5.4.99.2]
- ABCD4 (103078009): ATP-binding cassette sub-family D member 4 [K05678; EC 7.6.2.8]
- CD320 (103070119): CD320 antigen [K06734]
- MMAA (103080897): GTPase [K07588; EC 3.6.5.-]
- PRDX1 (103075971): peroxiredoxin-1 isoform X1 [K13279; EC 1.11.1.24]
- CBLIF (103082042): gastric intrinsic factor [K14615]
- LMBRD1 (103089130): probable lysosomal cobalamin transporter [K14617]
- MMACHC (103075700): methylmalonic aciduria and homocystinuria type C protein homolog [K14618; EC 1.16.1.6, 2.5.1.151]
- TCN2 (103091031): transcobalamin-2 [K14619]
- HCFC1 (103073781): host cell factor 1 [K14966]
- ZNF76 (103072797): zinc finger protein 143/76 [K20828]
- ZNF143 (103086528): zinc finger protein 143/76 [K20828]
- THAP11 (103084605): THAP domain-containing protein 11 [K23211]
- TCN1 (103070733): transcobalamin-1 [K25741]
- MMADHC (103081800): cobalamin trafficking protein CblD [K26006]

Name of this pathway: Cobalamin transport and metabolism - Lipotes vexillifer (Yangtze River dolphin)
KEGG pathway lve04980
Class: Organismal Systems > Digestive system
